Predicted complex ACY1-DKK4-PHOSPHO1-RNPEPL1
Organism: Homo sapiens
Complex Portal accession: CPX-21545

Components:
- ACY1 (Aminoacylase-1, UniProt Q03154)
- PHOSPHO1 (Phosphoethanolamine/phosphocholine phosphatase, UniProt Q8TCT1)
- RNPEPL1 (Aminopeptidase RNPEPL1, UniProt Q9HAU8)
- DKK4 (Dickkopf-related protein 4, UniProt Q9UBT3)

hu.MAP: huMAP3_14519.1
Evidence: machine learning method evidence used in automatic assertion (ECO:0008004)